A KEGG organism pathway
Organism: Myotis yumanensis (Yuma myotis) (Eukaryotes > Animals > Mammals > Chiroptera)
The steps and any description are KEGG's general ones. This genome's genes are matched to them by orthology.

[Reactions]
  Sulfate <=> Adenylyl sulfate. ATP + Sulfate <=> Diphosphate + Adenylyl sulfate (R00529, EC 2.7.7.4). Catalysed by 3'-phosphoadenosine 5'-phosphosulfate synthase: PAPSS2 (139021915), PAPSS1 (139022357).
  Adenylyl sulfate => 3'-Phosphoadenylyl sulfate. ATP + Adenylyl sulfate <=> ADP + 3'-Phosphoadenylyl sulfate (R00509, EC 2.7.1.25). Catalysed by 3'-phosphoadenosine 5'-phosphosulfate synthase: PAPSS2, PAPSS1.
  3'-Phosphoadenylyl sulfate => Adenylyl sulfate. 3'-Phosphoadenylyl sulfate + H2O <=> Adenylyl sulfate + Orthophosphate (R00508, EC 3.1.3.7). Catalysed by 3'(2'), 5'-bisphosphate nucleotidase: BPNT1 (138999122); Golgi-resident PAP phosphatase: BPNT2 (138993525).
  Sulfite => Sulfate. Sulfite + Oxygen + H2O <=> Sulfate + Hydrogen peroxide (R00533, EC 1.8.3.1). Catalysed by sulfite oxidase: SUOX (139007047).
  Hydrogen sulfide => S-Sulfanylglutathione. Hydrogen sulfide + Glutathione + Quinone <=> S-Sulfanylglutathione + Hydroquinone (R11929, EC 1.8.5.8). Catalysed by eukaryotic sulfide quinone oxidoreductase: SQOR (139015758).
  S-Sulfanylglutathione => Sulfite. S-Sulfanylglutathione + Oxygen + H2O <=> Glutathione + Sulfite (R08678, EC 1.13.11.18). Catalysed by sulfur dioxygenase: ETHE1 (139000388).
  Methanethiol => Hydrogen sulfide. Methanethiol + Oxygen + H2O <=> Hydrogen sulfide + Formaldehyde + Hydrogen peroxide (R01851, EC 1.8.3.4). Catalysed by methanethiol oxidase: SELENBP1 (138995542).
  Thiosulfate => Sulfite. Thiosulfate + Cyanide ion <=> Sulfite + Thiocyanate (R01931, EC 2.8.1.1). Catalysed by thiosulfate/3-mercaptopyruvate sulfurtransferase: TST (139007525), MPST (139007527).

This pathway is Sulfur metabolism - Myotis yumanensis (Yuma myotis).
KEGG pathway myum00920
Class: Metabolism > Energy metabolism
